Complex: Predicted complex MAPK11-MAPKAPK2-MAPKAPK3
Organism: Homo sapiens
Complex Portal accession: CPX-20717

Components:
- MAPKAPK2 (MAP kinase-activated protein kinase 2, UniProt P49137)
- MAPK11 (Mitogen-activated protein kinase 11, UniProt Q15759)
- MAPKAPK3 (MAP kinase-activated protein kinase 3, UniProt Q16644)

hu.MAP: huMAP3_04030.1
Evidence: machine learning method evidence used in automatic assertion (ECO:0008004)